Isopentenyl diphosphate biosynthesis via mevalonate pathway in Calocera viscosa TUFC12733

Class: Isoprenoid biosynthesis. Proteins placed by automatic annotation (unreviewed entries).

Sub-pathway: isopentenyl diphosphate from (R)-mevalonate
Step 1 of 3: mevalonate kinase (EC 2.7.1.36). Genes: CALVIDRAFT_489506 (A0A167H0G1)
  (R)-mevalonate + ATP = (R)-5-phosphomevalonate + ADP + H(+) [RHEA:17065]
Step 2 of 3: phosphomevalonate kinase (EC 2.7.4.2). Genes: CALVIDRAFT_537943 (A0A167LCG8)
  (R)-5-phosphomevalonate + ATP = (R)-5-diphosphomevalonate + ADP [RHEA:16341]
Step 3 of 3: diphosphomevalonate decarboxylase (EC 4.1.1.33). Genes: CALVIDRAFT_537957 (A0A167LD36)
  (R)-5-diphosphomevalonate + ATP = isopentenyl diphosphate + ADP + CO2 + phosphate [RHEA:23732]
